A KEGG organism pathway
Organism: Treponema socranskii subsp. buccale (Prokaryotes > Bacteria > Spirochaetota > Treponema)
Genes are placed on KEGG's reference pathway by orthology. The organism may not use every step.

Reaction sequence 1
Step 1: L-Glutamate => L-Glutamyl 5-phosphate. ATP + L-Glutamate <=> ADP + L-Glutamyl 5-phosphate (R00239, EC 2.7.2.11). Catalysed by glutamate 5-kinase: proB (HRI97_00975).
Step 2: L-Glutamyl 5-phosphate => L-Glutamate 5-semialdehyde. L-Glutamate 5-semialdehyde + Orthophosphate + NADP+ <=> L-Glutamyl 5-phosphate + NADPH + H+ (R03313, EC 1.2.1.41). Catalysed by glutamate-5-semialdehyde dehydrogenase: HRI97_00970.
Step 3: L-Glutamate 5-semialdehyde <=> (S)-1-Pyrroline-5-carboxylate. L-Glutamate 5-semialdehyde <=> (S)-1-Pyrroline-5-carboxylate + H2O (R03314). Non-enzymatic.
Step 4: (S)-1-Pyrroline-5-carboxylate <=> L-Proline. L-Proline + NADP+ <=> (S)-1-Pyrroline-5-carboxylate + NADPH + H+ (R01251, EC 1.5.1.2). Catalysed by pyrroline-5-carboxylate reductase: proC (HRI97_00980).

Further reactions
  (S)-1-Pyrroline-5-carboxylate <=> L-Proline. L-Proline + NAD+ <=> (S)-1-Pyrroline-5-carboxylate + NADH + H+ (R01248, EC 1.5.1.2). Catalysed by pyrroline-5-carboxylate reductase: proC.
  L-Arginine => L-Ornithine. L-Arginine + H2O <=> L-Ornithine + Urea (R00551, EC 3.5.3.1). Catalysed by arginase: rocF (HRI97_12345).
  L-1-Pyrroline-3-hydroxy-5-carboxylate => Hydroxyproline. Hydroxyproline + NAD+ <=> L-1-Pyrroline-3-hydroxy-5-carboxylate + NADH + H+ (R03291, EC 1.5.1.2). Catalysed by pyrroline-5-carboxylate reductase: proC.
  L-1-Pyrroline-3-hydroxy-5-carboxylate => Hydroxyproline. Hydroxyproline + NADP+ <=> L-1-Pyrroline-3-hydroxy-5-carboxylate + NADPH + H+ (R03293, EC 1.5.1.2). Catalysed by pyrroline-5-carboxylate reductase: proC.
  L-erythro-4-Hydroxyglutamate => (4R)-4-Hydroxy-2-oxoglutarate. L-erythro-4-Hydroxyglutamate + 2-Oxoglutarate <=> (4R)-4-Hydroxy-2-oxoglutarate + L-Glutamate (R05052, EC 2.6.1.1). Catalysed by aspartate aminotransferase: HRI97_05740.

This pathway is Arginine and proline metabolism - Treponema socranskii subsp. buccale.
KEGG pathway tsk00330
Class: Metabolism > Amino acid metabolism

Modules complete in this genome
  Proline biosynthesis, glutamate => proline (M00015)
